A KEGG organism pathway
Organism: Anopheles darlingi (American malaria mosquito) (Eukaryotes > Animals > Insects > Diptera)
Derived from the reference map by orthology, which does not show that the pathway is active here.
Only part of this genome's gene assignments is listed here.

## Reaction sequence 1
Step 1: Propanoyl-CoA <=> Propenoyl-CoA. Electron-transferring flavoprotein + Propanoyl-CoA <=> Reduced electron-transferring flavoprotein + Propenoyl-CoA (R04432, EC 1.3.8.1). Catalysed by butyryl-CoA dehydrogenase: 125952366.
Step 2: Propenoyl-CoA <=> 3-Hydroxypropionyl-CoA. 3-Hydroxypropionyl-CoA <=> Propenoyl-CoA + H2O (R03045, EC 4.2.1.17). Catalysed by enoyl-CoA hydratase: Echs1 (125957560); enoyl-CoA hydratase / long-chain 3-hydroxyacyl-CoA dehydrogenase: Mtpalpha (125948689).
Step 3: 3-Hydroxypropionyl-CoA <=> 3-Hydroxypropanoate. 3-Hydroxypropanoate + CoA <=> 3-Hydroxypropionyl-CoA + H2O (R03158, EC 3.1.2.4). Catalysed by 3-hydroxyisobutyryl-CoA hydrolase: Hibch (125948272).
Step 4: 3-Hydroxypropanoate <=> 3-Oxopropanoate. 3-Hydroxypropanoate + NAD+ <=> 3-Oxopropanoate + NADH + H+ (R01608, EC 1.1.1.59). Catalysed by 3-hydroxyisobutyrate/3-hydroxypropionate dehydrogenase: 125957666.
Step 5: 3-Oxopropanoate => Acetyl-CoA. 3-Oxopropanoate + CoA + NAD+ <=> Acetyl-CoA + CO2 + NADH + H+ (R00705, EC 1.2.1.18, 1.2.1.27). Catalysed by malonate-semialdehyde dehydrogenase (acetylating) / methylmalonate-semialdehyde dehydrogenase: 125949072. Alternatively: 3-Oxopropanoate + CoA + NADP+ <=> Acetyl-CoA + CO2 + NADPH + H+ (R00706, EC 1.2.1.18). Catalysed by malonate-semialdehyde dehydrogenase (acetylating) / methylmalonate-semialdehyde dehydrogenase: 125949072.

## Further reactions
beta-Alanine <=> 3-Oxopropanoate. beta-Alanine + 2-Oxoglutarate <=> 3-Oxopropanoate + L-Glutamate (R00908, EC 2.6.1.19). Catalysed by 4-aminobutyrate aminotransferase / (S)-3-amino-2-methylpropionate transaminase: Gabat (125956811).
Carnosine => beta-Alanine + L-Histidine. Carnosine + H2O <=> beta-Alanine + L-Histidine (R01166, EC 3.4.13.18). Catalysed by cytosolic nonspecific dipeptidase: Cndp2 (125955877).
L-Aspartate => beta-Alanine. L-Aspartate <=> beta-Alanine + CO2 (R00489, EC 4.1.1.15). Catalysed by glutamate decarboxylase: Gad1 (125954816).
5,6-Dihydrouracil <=> Uracil. 5,6-Dihydrouracil + NADP+ <=> Uracil + NADPH + H+ (R00978, EC 1.3.1.2). Catalysed by dihydropyrimidine dehydrogenase (NADP+): su(r) (125950178).
3-Ureidopropionate <=> beta-Alanine. 3-Ureidopropionate + H2O <=> beta-Alanine + CO2 + Ammonia (R00905, EC 3.5.1.6). Catalysed by beta-ureidopropionase: 125951058.
3-Aminopropanal => beta-Alanine. 3-Aminopropanal + NAD+ + H2O <=> beta-Alanine + NADH + H+ (R00904, EC 1.2.1.3, 1.2.1.5). Catalysed by aldehyde dehydrogenase (NAD(P)+): Aldh-III (125957868); aldehyde dehydrogenase family 7 member A1: Aldh7A1 (125956264).
4-Aminobutyraldehyde => 4-Aminobutanoate. 4-Aminobutyraldehyde + NAD+ + H2O <=> 4-Aminobutanoate + NADH + H+ (R02549, EC 1.2.1.3). Catalysed by aldehyde dehydrogenase family 7 member A1: Aldh7A1.

Name of this pathway: beta-Alanine metabolism - Anopheles darlingi (American malaria mosquito)
KEGG pathway adar00410
Class: Metabolism > Metabolism of other amino acids

## Modules complete in this genome
Pyrimidine degradation, uracil => beta-alanine, thymine => 3-aminoisobutanoate (M00046)
Malonate semialdehyde pathway, propanoyl-CoA => acetyl-CoA (M00013)
